L-lysine biosynthesis via DAP pathway in Caldilinea aerophila DSM 14535 = NBRC 104270

Class: Amino-acid biosynthesis. Proteins placed by automatic annotation (unreviewed entries).

Sub-pathway: (S)-tetrahydrodipicolinate from L-aspartate
Step 1 of 4: aspartate kinase (EC 2.7.2.4). Genes: CLDAP_10210 (I0I1C3)
  L-aspartate + ATP = 4-phospho-L-aspartate + ADP [RHEA:23776]

Sub-pathway: L-lysine from DL-2,6-diaminopimelate
Step 1 of 1: diaminopimelate decarboxylase (EC 4.1.1.20). Genes: lysA (CLDAP_31520, I0I7F4)
  meso-2,6-diaminopimelate + H(+) = L-lysine + CO2 [RHEA:15101]

Sub-pathway: LL-2,6-diaminopimelate from (S)-tetrahydrodipicolinate (succinylase route)
Step 3 of 3: succinyl-diaminopimelate desuccinylase (EC 3.5.1.18). Genes: CLDAP_09060 (I0I108)
  N-succinyl-(2S,6S)-2,6-diaminopimelate + H2O = (2S,6S)-2,6-diaminopimelate + succinate [RHEA:22608]
